EMBL GEMs Pseudoalteromonas shioyasakiensis JCM 18891: genome-scale metabolic model of Pseudoalteromonas shioyasakiensis JCM 18891
Built automatically with CarveMe from the RefSeq genome (Machado et al. 2018, PMID 30192979).

The model has 1828 reactions, 1327 metabolites and 827 genes. Metabolites by compartment: cytosol 822, periplasm 286, extracellular space 219.
The model file names no subsystems; reactions are grouped by the subsystem or pathway that their identifiers have in BiGG, VMH, KEGG or MetaCyc, so a group may be only a fragment of its pathway.

Subsystems (reactions, genes):
- Exchange and demand reactions: 215, 0
- Glycerophospholipid metabolism: 171, 19
- Transport, Outer Membrane Porin: 162, 6
- Transport, Inner Membrane: 138, 37
- Cofactor and Prosthetic Group Biosynthesis: 133, 122
- Cell Envelope Biosynthesis: 108, 44
- Nucleotide Salvage Pathway: 101, 65
- Alternate Carbon Metabolism: 78, 68
- Membrane Lipid Metabolism: 55, 28
- Lipopolysaccharide Biosynthesis / Recycling: 49, 26
- Transport: 46, 35
- Arginine and proline metabolism: 35, 38
- Inorganic Ion Transport and Metabolism: 33, 31
- Transport, Outer Membrane: 30, 13
- Transport, extracellular: 30, 28
- Murein Recycling: 27, 19
- Oxidative Phosphorylation: 24, 30
- Purine and Pyrimidine Biosynthesis: 22, 21
- Glycolysis / Gluconeogenesis: 21, 27
- Valine, leucine, and isoleucine metabolism: 20, 17
- Tyrosine, Tryptophan, and Phenylalanine Metabolism: 19, 18
- Reactions with no subsystem: 18, 19
- Methionine Metabolism: 17, 13
- Threonine and Lysine Metabolism: 14, 21
- Histidine metabolism: 14, 15
- Pentose phosphate pathway: 13, 10
- Cysteine Metabolism: 12, 24
- Murein Biosynthesis: 11, 6
- Citric Acid Cycle: 10, 17
- Folate Metabolism: 10, 11
- Pyruvate metabolism: 9, 10
- Glycine and Serine Metabolism: 9, 12
- Nitrogen metabolism: 8, 7
- Alanine and Aspartate Metabolism: 8, 11
- Amino acids and related molecules: 7, 3
- Glutamate metabolism: 7, 9
- Anaplerotic Reactions: 7, 9
- Tyrosine metabolism: 6, 7
- Lysine metabolism: 6, 5
- Fatty Acid Metabolism: 6, 6
- Aromatic Compounds Degradation, B Ketoadipate pathway: 5, 3
- 4 hydroxyphenylacetate catabolism: 5, 4
- Galactose metabolism: 4, 1
- Lipids: 4, 1
- Methylglyoxal Metabolism: 4, 7
- Starch and sucrose metabolism: 4, 5
- Carbohydrates and related molecules: 4, 2
- NAD Metabolism: 4, 2
- Fatty Acid Degradation: 3, 4
- Butanoate metabolism: 3, 2
- Amino Acid Metabolism: 3, 3
- Sulfur metabolism: 3, 3
- Nucleotides: 3, 3
- Fatty acid activation: 3, 2
- Glycine, serine, alanine, and threonine metabolism: 3, 3
- Glyoxylate Metabolism: 3, 2
- Propanoate metabolism: 2, 2
- Glycerolipid metabolism: 2, 3
- Glycine, serine and threonine metabolism: 2, 2
- Other Amino Acid Metabolism: 2, 2
- Putative Transporters: 2, 1
- Riboflavin metabolism: 2, 3
- Glutathione metabolism: 2, 2
- Central Metabolism: 2, 5
- Fructose and mannose metabolism: 2, 1
- Vitamins and Cofactor Biosynthesis: 2, 1
- Biomass and maintenance functions: 2, 3
- Respiration: 2, 2
- Thiamine metabolism: 1, 0
- IMP Biosynthesis: 1, 2
- Stickland Reaction: 1, 1
- Redox Metabolism: 1, 1
- Starch metabolism: 1, 1
- Phenylalanine, tyrosine and tryptophan biosynthesis: 1, 2
- Alternate Carbon and Nitrogen source, Amines and Polyamines Metabolism: 1, 1
- Cellulose Metabolism: 1, 0
- Folate biosynthesis: 1, 1
- Tetrahydrobiopterin: 1, 1
- Valine, leucine and isoleucine degradation: 1, 0
- Energy Metabolism: 1, 0
- Iron uptake and metabolism: 1, 3
- Membrane Metabolism: 1, 0
- Glyoxylate and dicarboxylate metabolism: 1, 1
- Glycogen Metabolism: 1, 1
- Calvin cycle/Pentose phosphate pathway: 1, 1
- Terpenoid backbone biosynthesis: 1, 1
- Citrate cycle (TCA cycle): 1, 1
- Channel-type facilitator: 1, 5
- Laminarine Metabolism: 1, 1
- Nucleotide Metabolism: 1, 1
- Polyprenyl Metabolism: 1, 1
- Other: 1, 0
- Nitrite metabolism: 1, 1
- Arabinogalactan biosynthesis: 1, 0
- Homogentisate Pathway: 1, 1
- Secondary transporters: 1, 1
- Cofactor Metabolism: 1, 0
- Alanine, aspartate and glutamate metabolism: 1, 0
- Oxidoreduction of electron transfer metabolites: 1, 1
- SUCC transport: 1, 1
- SUC transport: 1, 0
- Phosphate and sulfur: 1, 1
- Cofactor and Prosthetic Group Metabolism: 1, 2
- Tryptophan metabolism: 1, 1
- UREA CYCLE: 1, 0

Biomass reaction Biomass reaction: 0.000215957 10-Formyltetrahydrofolate + 0.497466 L-Alanine + 0.000215957 S-Adenosyl-L-methionine + 0.286451 L-Arginine + 0.233442 L-Asparagine + 0.233442 L-Aspartate + 52.4155 ATP + 0.00504062 Calcium + 0.00504062 Chloride + 0.000557809 Coenzyme A + 9.68419e-05 Co2+ + 0.129292 CTP + 0.000686609 Cu2+ + 0.0886878 L-Cysteine + 0.0253397 DATP + 0.0261638 DCTP + 0.0261638 DGTP + 0.0253397 DTTP + 0.000215957 Flavin adenine dinucleotide oxidized + 0.00650293 Fe2+ + 0.00756142 Fe3+ + 0.254849 L-Glutamine + 0.254849 L-Glutamate + 0.59329 Glycine + 0.208303 GTP + 47.0666 H2O + 0.0917461 L-Histidine + 0.281354 L-Isoleucine + 0.189029 Potassium + 0.436303 L-Leucine + 0.332324 L-Lysine + 0.148832 L-Methionine + 0.00840103 Magnesium + 0.000215957 5,10-Methylenetetrahydrofolate + 0.000669178 Mn2+ + 9.68419e-05 Menaquinol 8 + 0.00177318 Nicotinamide adenine dinucleotide + 0.000432883 Nicotinamide adenine dinucleotide phosphate + 0.179414 L-Phenylalanine + 0.214074 L-Proline + 0.000215957 Pyridoxal 5'-phosphate + 0.000215957 Riboflavin + 0.208977 L-Serine + 0.004201 Sulfate + 0.000215957 5,6,7,8-Tetrahydrofolate + 0.000215957 Thiamine diphosphate + 0.245675 L-Threonine + 0.0550478 L-Tryptophan + 0.133541 L-Tyrosine + 0.0968419 Undecaprenyl-diphospho-N-acetylmuramoyl-(N-acetylglucosamine)-L-ala-D-glu-meso-2,6-diaminopimeloyl-D-ala-D-ala + 0.139553 UTP + 0.409798 L-Valine + 0.000330231 Zinc => 52.2462 ADP + 52.2462 H+ + 52.242 Phosphate + 0.749462 Diphosphate